Protein homeostasis > ubiquitin-proteasome system > ubiquitin-fold protein deconjugation > RUB deconjugation > COP9 signalosome complex > component CSN6
Gossypium hirsutum, MapMan bin assignment (PLAZA 5.0)

Identifier: 19.2.3.3.1.6
Parent bin: Protein homeostasis > ubiquitin-proteasome system > ubiquitin-fold protein deconjugation > RUB deconjugation > COP9 signalosome complex

Genes assigned to this bin (4):
- Gohir.A08G026400
- Gohir.D13G131400
- Gohir.A13G127700
- Gohir.D08G036800
